Organism: Ananas comosus
Source: MapMan bin assignment (PLAZA 5.0)

Cytosolic pyrophosphatase (5):
Aco004154, Aco010968, Aco018238, LOC109711604, LOC109716385

Plastidial pyrophosphatase (2):
LOC109708882, LOC109715719

Proton-translocating pyrophosphatase (5):
- Aco025857
- LOC109720589 (pyrophosphate-energized vacuolar membrane proton pump-like)
- LOC109725061 (pyrophosphate-energized vacuolar membrane proton pump)
- LOC109725710 (pyrophosphate-energized vacuolar membrane proton pump-like)
- LOC109727902 (pyrophosphate-energized vacuolar membrane proton pump-like)

MapMan bin: Multi-process regulation > pyrophosphate homeostasis
Identifier: 27.6
Parent bin: Multi-process regulation
Child terms with annotated genes: Multi-process regulation > pyrophosphate homeostasis > cytosolic pyrophosphatase (5); Multi-process regulation > pyrophosphate homeostasis > plastidial pyrophosphatase (2); Multi-process regulation > pyrophosphate homeostasis > proton-translocating pyrophosphatase (VHP1) (5)
